Fatty acid biosynthesis in Apophysomyces ossiformis

Class: Lipid metabolism. Proteins placed by automatic annotation (unreviewed entries).

Member: very-long-chain (3R)-3-hydroxyacyl-CoA dehydratase (EC 4.2.1.134). Genes: EC973_003694 (A0A8H7BJ75)
  a very-long-chain (3R)-3-hydroxyacyl-CoA = a very-long-chain (2E)-enoyl-CoA + H2O [RHEA:45812]
Member: very-long-chain 3-oxoacyl-CoA reductase (EC 1.1.1.330). Genes: EC973_007507 (A0A8H7EU55)
  a very-long-chain (3R)-3-hydroxyacyl-CoA + NADP(+) = a very-long-chain 3-oxoacyl-CoA + NADPH + H(+) [RHEA:48680]
